AGORA2 Roseburia intestinalis ERR2221171: Pentose and glucuronate interconversions
Organism: Roseburia intestinalis ERR2221171
12 reactions and 9 genes.

1. L-arabinitol:NADP oxidoreductase (ABTOXy), EC 1.1.1.21
   L-arabinitol + NADP+ <=> L-arabinose + H+ + NADPH  (cytosol)
   Genes: ERR2221171.contigs.RAST.CDS.3256

2. L-arabinose isomerase (ARAI), EC 5.3.1.4
   L-arabinose <=> L-Ribulose  (cytosol)
   Genes: ERR2221171.contigs.RAST.CDS.260

3. altronate hydrolase (ALTRH), EC 4.2.1.7
   D-Altronate => 2-Dehydro-3-deoxy-D-gluconate + H2O  (cytosol)

4. 2-dehydro-3-deoxygluconokinase (DDGLK), EC 2.7.1.178, 2.7.1.45
   2-Dehydro-3-deoxy-D-gluconate + ATP => 2-Dehydro-3-deoxy-D-gluconate 6-phosphate + ADP + H+  (cytosol)
   Genes: ERR2221171.contigs.RAST.CDS.1117 or ERR2221171.contigs.RAST.CDS.1116

5. glucuronate isomerase (D-glucuronate) (GUI1), EC 5.3.1.12
   D-glucuronate <=> D-Fructuronate  (cytosol)
   Genes: ERR2221171.contigs.RAST.CDS.2112

6. Mannonate oxidoreductase (MANAO), EC 1.1.1.57
   D-Mannonate + NAD+ <=> D-Fructuronate + H+ + NADH  (cytosol)
   Genes: ERR2221171.contigs.RAST.CDS.3605

7. glucuronate isomerase (D-galacturonate) (GUI2), EC 5.3.1.12
   D-Galacturonate <=> D-Tagaturonate  (cytosol)
   Genes: ERR2221171.contigs.RAST.CDS.2112

8. tagaturonate reductase (TAGURr), EC 1.1.1.58
   D-Altronate + NAD+ <=> H+ + NADH + D-Tagaturonate  (cytosol)
   Genes: ERR2221171.contigs.RAST.CDS.2114

9. D-mannonate hydrolyase (MNNH), EC 4.2.1.8
   D-Mannonate => 2-Dehydro-3-deoxy-D-gluconate + H2O  (cytosol)
   Genes: ERR2221171.contigs.RAST.CDS.3599

10. L-ribulose-phosphate 4-epimerase (RBP4E), EC 5.1.3.4
   L-Ribulose 5-phosphate <=> D-xylulose 5-phosphate(2-)  (cytosol)
   Genes: ERR2221171.contigs.RAST.CDS.264

11. UDPglucoseNAD+ oxidoreductase (UDPGDr), EC 1.1.1.22
   H2O + 2 NAD+ + UDPglucose <=> 3 H+ + 2 NADH + UDP-D-glucuronate  (cytosol)

12. xylose isomerase (XYLI1), EC 5.3.1.5
   aldehydo-D-xylose <=> D-xylulose  (cytosol)

Genes: ERR2221171.contigs.RAST.CDS.3256, ERR2221171.contigs.RAST.CDS.260, ERR2221171.contigs.RAST.CDS.1117, ERR2221171.contigs.RAST.CDS.1116, ERR2221171.contigs.RAST.CDS.2112, ERR2221171.contigs.RAST.CDS.3605, ERR2221171.contigs.RAST.CDS.3599, ERR2221171.contigs.RAST.CDS.264, ERR2221171.contigs.RAST.CDS.2114